A KEGG organism pathway
Organism: Alkalimarinus alittae (Prokaryotes > Bacteria > other Gammaproteobacteria > Alkalimarinus)
Projected from a reference pathway through KEGG orthologs, so not all of it need apply to this organism.

## Reactions
  Formamide => Ammonia. Formamide + H2O <=> Formate + Ammonia (R00524, EC 3.5.1.49). Catalysed by formamidase: NKI27_03280.
  3-Cyano-L-alanine => gamma-Glutamyl-beta-cyanoalanine. 3-Cyano-L-alanine + L-Glutamate <=> gamma-Glutamyl-beta-cyanoalanine + H2O (R03970, EC 2.3.2.2). Catalysed by gamma-glutamyltranspeptidase / glutathione hydrolase: ggt (NKI27_03945).
  3-Aminopropiononitrile => gamma-Glutamyl-beta-aminopropiononitrile. 3-Aminopropiononitrile + L-Glutamate <=> gamma-Glutamyl-beta-aminopropiononitrile + H2O (R03971, EC 2.3.2.2). Catalysed by gamma-glutamyltranspeptidase / glutathione hydrolase: ggt.
  Glycine <=> L-Serine. 5,10-Methylenetetrahydrofolate + Glycine + H2O <=> Tetrahydrofolate + L-Serine (R00945, EC 2.1.2.1). Catalysed by glycine hydroxymethyltransferase: NKI27_16420.

The pathway described above: Cyanoamino acid metabolism - Alkalimarinus alittae
KEGG pathway alkm00460
Class: Metabolism > Metabolism of other amino acids
